L-methionine biosynthesis via de novo pathway in Nonomuraea jiangxiensis

Class: Amino-acid biosynthesis. Proteins placed by automatic annotation (unreviewed entries).

Sub-pathway: L-homoserine from L-aspartate
Step 1 of 3: aspartate kinase (EC 2.7.2.4). Genes: SAMN05421869_113215 (A0A1G8YBR6)
  L-aspartate + ATP = 4-phospho-L-aspartate + ADP [RHEA:23776]
Step 2 of 3: aspartate-semialdehyde dehydrogenase (EC 1.2.1.11). Genes: asd (SAMN05421869_113214, A0A1G8Y9Q4)
  L-aspartate 4-semialdehyde + phosphate + NADP(+) = 4-phospho-L-aspartate + NADPH + H(+) [RHEA:24284]
Step 3 of 3: homoserine dehydrogenase (EC 1.1.1.3). Genes: SAMN05421869_111169 (A0A1G8V3K7)
  L-homoserine + NAD(+) = L-aspartate 4-semialdehyde + NADH + H(+) [RHEA:15757]
  L-homoserine + NADP(+) = L-aspartate 4-semialdehyde + NADPH + H(+) [RHEA:15761]

Sub-pathway: L-methionine from L-homocysteine (MetH route)
Step 1 of 1: methionine synthase (EC 2.1.1.13). Genes: SAMN05421869_1216 (A0A1G9GF92)
  (6S)-5-methyl-5,6,7,8-tetrahydrofolate + L-homocysteine = (6S)-5,6,7,8-tetrahydrofolate + L-methionine [RHEA:11172]

Sub-pathway: O-acetyl-L-homoserine from L-homoserine
Step 1 of 1: homoserine O-acetyltransferase (EC 2.3.1.31). Genes: metXA (SAMN05421869_101639, A0A1G8A8P7)
  L-homoserine + acetyl-CoA = O-acetyl-L-homoserine + CoA [RHEA:13701]

Not placed at a step:
Other members. Genes: SAMN05421869_13246 (A0A1G9NMN0)
